FMN biosynthesis in Candidatus Aramenus sulfurataquae

Class: Cofactor biosynthesis. Proteins placed by automatic annotation (unreviewed entries).

Sub-pathway: FMN from riboflavin (CTP route)
Step 1 of 1: CTP-dependent riboflavin kinase (EC 2.7.1.161). Genes: ribK (ASUL_06123, W7L603)
  riboflavin + CTP = CDP + FMN + H(+) [RHEA:25021]
